Biosynthesis of various antibiotics - Corynebacterium occultum
KEGG pathway cok00998
Organism: Corynebacterium occultum (Prokaryotes > Bacteria > Actinomycetota > Corynebacterium)
The steps and any description are KEGG's general ones. This genome's genes are matched to them by orthology.
Class: Metabolism > Biosynthesis of other secondary metabolites

Reactions:
  Anthraniloyl-CoA => 2-Methylquinolin-4-ol. Anthraniloyl-CoA + 2 Malonyl-CoA <=> 2-Methylquinolin-4-ol + 3 CO2 + 3 CoA (R12049, EC 2.3.1.-). Catalysed by acyl carrier protein: acpM (COCCU_09890).
  O-Phospho-L-serine => N-[(2S)-2-Amino-2-carboxyethyl]-L-glutamate. O-Phospho-L-serine + L-Glutamate <=> N-[(2S)-2-Amino-2-carboxyethyl]-L-glutamate + Orthophosphate (R11705, EC 2.5.1.140). Catalysed by N-(2-amino-2-carboxyethyl)-L-glutamate synthase: sbnA (COCCU_00340).
